Folate metabolism in Acetobacterium wieringae DSM 1911
Subsystem of AGORA2 Acetobacterium wieringae DSM 1911, a genome-scale metabolic model of Acetobacterium wieringae DSM 1911, version 2.01. It holds 21 reactions and 18 genes.

- chorismate + L-glutamine → 4-amino-4-deoxychorismate + L-glutamate in the cytosol. 4-amino-4-deoxychorismate synthase (EC 2.6.1.85), encoded by ACWI_RS08480 or ACWI_RS02535 or ACWI_RS08485.
- 4-amino-4-deoxychorismate → 4-Aminobenzoate + H+ + Pyruvate in the cytosol. 4-aminobenzoate synthase (EC 4.1.3.38), encoded by ACWI_RS08490.
- 2-Amino-4-hydroxy-6-hydroxymethyl-7,8-dihydropteridine + 4-Aminobenzoate → Dihydropteroate + H2O in the cytosol. dihydropteroate synthase (EC 2.5.1.15), encoded by ACWI_RS16175.
- ATP + Dihydropteroate + L-glutamate → ADP + 7,8-Dihydrofolate + H+ + phosphate in the cytosol. dihydrofolate synthase (EC 6.3.2.12), encoded by ACWI_RS00660 and ACWI_RS00660.
- 7,8-Dihydrofolate + H+ + NADPH ⇌ NADP+ + 5,6,7,8-Tetrahydrofolate in the cytosol. Dihydrofolate Reductase (EC 1.5.1.3), no gene assigned.
- ATP + L-glutamate + 5,6,7,8-Tetrahydrofolate → ADP + H+ + phosphate + Tetrahydrofolyl-[Glu](2) in the cytosol. TetrahydrofolateL-glutamate gamma-ligase (ADP-forming) (EC 6.3.2.17), encoded by ACWI_RS00660 and ACWI_RS00660.
- ATP + Formate + 5,6,7,8-Tetrahydrofolate → 10-Formyltetrahydrofolate + ADP + phosphate in the cytosol. Formate-Tetrahydrofolate Ligase (EC 6.3.2.17), encoded by ACWI_RS02100 or ACWI_RS15475 or ACWI_RS00045.
- 10-Formyltetrahydrofolate + ATP + 4 L-glutamate → 10-formyltetrahydrofolate-[Glu](5) + ADP + 3 H2O + H+ + phosphate in the cytosol. Folylpolyglutamate Synthetase (10Fthf) (EC 6.3.2.17), encoded by ACWI_RS00660 and ACWI_RS00660.
- H2O + 5,10-Methenyltetrahydrofolate ⇌ 10-Formyltetrahydrofolate + H+ in the cytosol. Methenyltetrahydrofolate Cyclohydrolase (EC 3.5.4.9), encoded by (ACWI_RS15475 or ACWI_RS00045 or ACWI_RS02100) or (ACWI_RS17260 and ACWI_RS17260).
- 2-Amino-4-hydroxy-6-hydroxymethyl-7,8-dihydropteridine diphosphate + 4-Aminobenzoate → Dihydropteroate + Diphosphate in the cytosol. dihydropteroate synthase (EC 2.5.1.15), encoded by ACWI_RS16175.
- 7,8-dihydroneopterin 3-triphosphate(4-) + 3 H2O → Dihydroneopterin + 2 H+ + 3 phosphate in the cytosol. alkaline phosphatase (Dihydroneopterin) (EC 3.1.3.1), encoded by ACWI_RS04695 or ACWI_RS16180.
- Dihydroneopterin → 2-Amino-4-hydroxy-6-hydroxymethyl-7,8-dihydropteridine + glycolaldehyde in the cytosol. dihydroneopterin aldolase (EC 4.1.2.25), encoded by ACWI_RS16170.
- 2-Amino-4-hydroxy-6-hydroxymethyl-7,8-dihydropteridine + ATP → 2-Amino-4-hydroxy-6-hydroxymethyl-7,8-dihydropteridine diphosphate + AMP + H+ in the cytosol. 2-amino-4-hydroxy-6-hydroxymethyldihydropteridine diphosphokinase (EC 2.7.6.3), encoded by ACWI_RS16170.
- 5-Formiminotetrahydrofolate + 2 H+ ⇌ 5,10-Methenyltetrahydrofolate + Ammonium in the cytosol. Formiminotetrahydrofolate Cyclodeaminase (Ec 4.3.1.4) (EC 3.2.1.18), encoded by ACWI_RS17265.
- 5,10-Methylenetetrahydrofolate + NADP+ ⇌ 5,10-Methenyltetrahydrofolate + NADPH in the cytosol. Methylenetetrahydrofolate Dehydrogenase (NADP) (EC 1.5.1.5), encoded by ACWI_RS17260 and ACWI_RS17260.
- 5-formyltetrahydrofolate(2-) + ATP → ADP + 5,10-Methenyltetrahydrofolate + phosphate in the cytosol. 5-Formethyltetrahydrofolate Cyclo-Ligase (EC 6.3.3.2), encoded by ACWI_RS00655.
- 5-Methyltetrahydrofolate + NADP+ ⇌ 2 H+ + 5,10-Methylenetetrahydrofolate + NADPH in the cytosol. methylenetetrahydrofolate reductase NADPH2 (EC 1.5.1.20), encoded by ACWI_RS17245 or ACWI_RS10300.
- GTP + H2O → Formamidopyrimidine nucleoside triphosphate in the cytosol. GTP 7, 8-8, 9-Dihydrolase (EC 3.5.4.16), encoded by ACWI_RS16185.
- Formamidopyrimidine nucleoside triphosphate + H2O → 2,5-Diaminopyrimidine nucleoside triphosphate + Formate + H+ in the cytosol. Formamidopyrimidine Nucleoside Triphosphate 7, 8-8, 9-Dihydrolase (EC 3.5.4.16), encoded by ACWI_RS16185.
- 2,5-Diaminopyrimidine nucleoside triphosphate → 2,5-Diamino-6-(5-triphosphoryl-3,4-trihydroxy-2-oxopentyl)- amino-4-oxopyrimidine in the cytosol. GTP 7, 8-8, 9-Dihydrolase (EC 3.5.4.16), encoded by ACWI_RS16185.
- 7,8-dihydroneopterin 3-triphosphate(4-) + H2O → 2,5-Diamino-6-(5-triphosphoryl-3,4-trihydroxy-2-oxopentyl)- amino-4-oxopyrimidine in the cytosol. 2-Amino-4-Hydroxy-6- (Erythro-1, 2, 3-Trihydroxypropyl) Dihydropteridine Triphosphate 7, 8-8, 9-Dihydrolase (EC 3.5.4.16), encoded by ACWI_RS16185.